HL.SW.v1.0.G007261 targets (part 1 of 2)
Humulus lupulus, PlantRegMap

Method: promoter scan with the factor's binding motif, no further support

Genes with the motif in their promoter (2207):
HL.SW.v1.0.G000061, HL.SW.v1.0.G000062, HL.SW.v1.0.G000088, HL.SW.v1.0.G000091, HL.SW.v1.0.G000096, HL.SW.v1.0.G000105, HL.SW.v1.0.G000120, HL.SW.v1.0.G000132, HL.SW.v1.0.G000150, HL.SW.v1.0.G000163, HL.SW.v1.0.G000178, HL.SW.v1.0.G000205, HL.SW.v1.0.G000213, HL.SW.v1.0.G000252, HL.SW.v1.0.G000259, HL.SW.v1.0.G000284, HL.SW.v1.0.G000290, HL.SW.v1.0.G000298, HL.SW.v1.0.G000323, HL.SW.v1.0.G000332, HL.SW.v1.0.G000336, HL.SW.v1.0.G000347, HL.SW.v1.0.G000349, HL.SW.v1.0.G000350, HL.SW.v1.0.G000378,
HL.SW.v1.0.G000390, HL.SW.v1.0.G000415, HL.SW.v1.0.G000446, HL.SW.v1.0.G000454, HL.SW.v1.0.G000480, HL.SW.v1.0.G000559, HL.SW.v1.0.G000566, HL.SW.v1.0.G000588, HL.SW.v1.0.G000606, HL.SW.v1.0.G000618, HL.SW.v1.0.G000625, HL.SW.v1.0.G000643, HL.SW.v1.0.G000665, HL.SW.v1.0.G000704, HL.SW.v1.0.G000710, HL.SW.v1.0.G000721, HL.SW.v1.0.G000750, HL.SW.v1.0.G000755, HL.SW.v1.0.G000774, HL.SW.v1.0.G000795, HL.SW.v1.0.G000814, HL.SW.v1.0.G000822, HL.SW.v1.0.G000827, HL.SW.v1.0.G000828, HL.SW.v1.0.G000835,
HL.SW.v1.0.G000906, HL.SW.v1.0.G000909, HL.SW.v1.0.G000910, HL.SW.v1.0.G001009, HL.SW.v1.0.G001011, HL.SW.v1.0.G001057, HL.SW.v1.0.G001112, HL.SW.v1.0.G001132, HL.SW.v1.0.G001143, HL.SW.v1.0.G001173, HL.SW.v1.0.G001175, HL.SW.v1.0.G001191, HL.SW.v1.0.G001224, HL.SW.v1.0.G001233, HL.SW.v1.0.G001265, HL.SW.v1.0.G001274, HL.SW.v1.0.G001320, HL.SW.v1.0.G001372, HL.SW.v1.0.G001380, HL.SW.v1.0.G001383, HL.SW.v1.0.G001393, HL.SW.v1.0.G001400, HL.SW.v1.0.G001408, HL.SW.v1.0.G001444, HL.SW.v1.0.G001466,
HL.SW.v1.0.G001490, HL.SW.v1.0.G001509, HL.SW.v1.0.G001518, HL.SW.v1.0.G001632, HL.SW.v1.0.G001662, HL.SW.v1.0.G001711, HL.SW.v1.0.G001716, HL.SW.v1.0.G001718, HL.SW.v1.0.G001722, HL.SW.v1.0.G001723, HL.SW.v1.0.G001737, HL.SW.v1.0.G001743, HL.SW.v1.0.G001774, HL.SW.v1.0.G001789, HL.SW.v1.0.G001841, HL.SW.v1.0.G001854, HL.SW.v1.0.G001856, HL.SW.v1.0.G001875, HL.SW.v1.0.G001963, HL.SW.v1.0.G001966, HL.SW.v1.0.G002102, HL.SW.v1.0.G002136, HL.SW.v1.0.G002197, HL.SW.v1.0.G002201, HL.SW.v1.0.G002218,
HL.SW.v1.0.G002237, HL.SW.v1.0.G002241, HL.SW.v1.0.G002250, HL.SW.v1.0.G002277, HL.SW.v1.0.G002281, HL.SW.v1.0.G002292, HL.SW.v1.0.G002328, HL.SW.v1.0.G002337, HL.SW.v1.0.G002356, HL.SW.v1.0.G002418, HL.SW.v1.0.G002423, HL.SW.v1.0.G002441, HL.SW.v1.0.G002468, HL.SW.v1.0.G002487, HL.SW.v1.0.G002495, HL.SW.v1.0.G002514, HL.SW.v1.0.G002517, HL.SW.v1.0.G002524, HL.SW.v1.0.G002525, HL.SW.v1.0.G002527, HL.SW.v1.0.G002529, HL.SW.v1.0.G002571, HL.SW.v1.0.G002574, HL.SW.v1.0.G002608, HL.SW.v1.0.G002609,
HL.SW.v1.0.G002647, HL.SW.v1.0.G002661, HL.SW.v1.0.G002690, HL.SW.v1.0.G002721, HL.SW.v1.0.G002743, HL.SW.v1.0.G002776, HL.SW.v1.0.G002788, HL.SW.v1.0.G002794, HL.SW.v1.0.G002826, HL.SW.v1.0.G002827, HL.SW.v1.0.G002837, HL.SW.v1.0.G002854, HL.SW.v1.0.G002867, HL.SW.v1.0.G002884, HL.SW.v1.0.G002915, HL.SW.v1.0.G002920, HL.SW.v1.0.G002943, HL.SW.v1.0.G002949, HL.SW.v1.0.G002985, HL.SW.v1.0.G003026, HL.SW.v1.0.G003030, HL.SW.v1.0.G003062, HL.SW.v1.0.G003096, HL.SW.v1.0.G003108, HL.SW.v1.0.G003139,
HL.SW.v1.0.G003151, HL.SW.v1.0.G003168, HL.SW.v1.0.G003171, HL.SW.v1.0.G003174, HL.SW.v1.0.G003178, HL.SW.v1.0.G003196, HL.SW.v1.0.G003198, HL.SW.v1.0.G003245, HL.SW.v1.0.G003253, HL.SW.v1.0.G003254, HL.SW.v1.0.G003260, HL.SW.v1.0.G003265, HL.SW.v1.0.G003270, HL.SW.v1.0.G003279, HL.SW.v1.0.G003283, HL.SW.v1.0.G003359, HL.SW.v1.0.G003373, HL.SW.v1.0.G003382, HL.SW.v1.0.G003386, HL.SW.v1.0.G003389, HL.SW.v1.0.G003404, HL.SW.v1.0.G003411, HL.SW.v1.0.G003420, HL.SW.v1.0.G003421, HL.SW.v1.0.G003430,
HL.SW.v1.0.G003433, HL.SW.v1.0.G003443, HL.SW.v1.0.G003473, HL.SW.v1.0.G003487, HL.SW.v1.0.G003533, HL.SW.v1.0.G003545, HL.SW.v1.0.G003560, HL.SW.v1.0.G003582, HL.SW.v1.0.G003630, HL.SW.v1.0.G003680, HL.SW.v1.0.G003711, HL.SW.v1.0.G003712, HL.SW.v1.0.G003715, HL.SW.v1.0.G003744, HL.SW.v1.0.G003746, HL.SW.v1.0.G003758, HL.SW.v1.0.G003762, HL.SW.v1.0.G003776, HL.SW.v1.0.G003799, HL.SW.v1.0.G003825, HL.SW.v1.0.G003842, HL.SW.v1.0.G003944, HL.SW.v1.0.G003952, HL.SW.v1.0.G003955, HL.SW.v1.0.G003966,
HL.SW.v1.0.G003995, HL.SW.v1.0.G004015, HL.SW.v1.0.G004026, HL.SW.v1.0.G004029, HL.SW.v1.0.G004045, HL.SW.v1.0.G004046, HL.SW.v1.0.G004052, HL.SW.v1.0.G004054, HL.SW.v1.0.G004066, HL.SW.v1.0.G004081, HL.SW.v1.0.G004121, HL.SW.v1.0.G004185, HL.SW.v1.0.G004262, HL.SW.v1.0.G004305, HL.SW.v1.0.G004307, HL.SW.v1.0.G004322, HL.SW.v1.0.G004326, HL.SW.v1.0.G004328, HL.SW.v1.0.G004336, HL.SW.v1.0.G004373, HL.SW.v1.0.G004399, HL.SW.v1.0.G004546, HL.SW.v1.0.G004553, HL.SW.v1.0.G004558, HL.SW.v1.0.G004654,
HL.SW.v1.0.G004707, HL.SW.v1.0.G004719, HL.SW.v1.0.G004738, HL.SW.v1.0.G004740, HL.SW.v1.0.G004761, HL.SW.v1.0.G004765, HL.SW.v1.0.G004785, HL.SW.v1.0.G004800, HL.SW.v1.0.G004815, HL.SW.v1.0.G004831, HL.SW.v1.0.G004836, HL.SW.v1.0.G004876, HL.SW.v1.0.G004882, HL.SW.v1.0.G004888, HL.SW.v1.0.G004892, HL.SW.v1.0.G004897, HL.SW.v1.0.G004906, HL.SW.v1.0.G004917, HL.SW.v1.0.G004936, HL.SW.v1.0.G004945, HL.SW.v1.0.G004962, HL.SW.v1.0.G004965, HL.SW.v1.0.G004969, HL.SW.v1.0.G004972, HL.SW.v1.0.G004974,
HL.SW.v1.0.G004979, HL.SW.v1.0.G005005, HL.SW.v1.0.G005011, HL.SW.v1.0.G005070, HL.SW.v1.0.G005089, HL.SW.v1.0.G005095, HL.SW.v1.0.G005100, HL.SW.v1.0.G005108, HL.SW.v1.0.G005136, HL.SW.v1.0.G005137, HL.SW.v1.0.G005139, HL.SW.v1.0.G005140, HL.SW.v1.0.G005164, HL.SW.v1.0.G005185, HL.SW.v1.0.G005200, HL.SW.v1.0.G005233, HL.SW.v1.0.G005241, HL.SW.v1.0.G005284, HL.SW.v1.0.G005288, HL.SW.v1.0.G005295, HL.SW.v1.0.G005304, HL.SW.v1.0.G005306, HL.SW.v1.0.G005353, HL.SW.v1.0.G005361, HL.SW.v1.0.G005366,
HL.SW.v1.0.G005372, HL.SW.v1.0.G005378, HL.SW.v1.0.G005410, HL.SW.v1.0.G005426, HL.SW.v1.0.G005453, HL.SW.v1.0.G005461, HL.SW.v1.0.G005524, HL.SW.v1.0.G005545, HL.SW.v1.0.G005601, HL.SW.v1.0.G005614, HL.SW.v1.0.G005622, HL.SW.v1.0.G005643, HL.SW.v1.0.G005671, HL.SW.v1.0.G005684, HL.SW.v1.0.G005696, HL.SW.v1.0.G005717, HL.SW.v1.0.G005723, HL.SW.v1.0.G005726, HL.SW.v1.0.G005749, HL.SW.v1.0.G005803, HL.SW.v1.0.G005807, HL.SW.v1.0.G005877, HL.SW.v1.0.G005878, HL.SW.v1.0.G005885, HL.SW.v1.0.G005949,
HL.SW.v1.0.G005950, HL.SW.v1.0.G005974, HL.SW.v1.0.G005995, HL.SW.v1.0.G006098, HL.SW.v1.0.G006124, HL.SW.v1.0.G006129, HL.SW.v1.0.G006133, HL.SW.v1.0.G006161, HL.SW.v1.0.G006174, HL.SW.v1.0.G006202, HL.SW.v1.0.G006231, HL.SW.v1.0.G006260, HL.SW.v1.0.G006266, HL.SW.v1.0.G006289, HL.SW.v1.0.G006373, HL.SW.v1.0.G006383, HL.SW.v1.0.G006406, HL.SW.v1.0.G006427, HL.SW.v1.0.G006446, HL.SW.v1.0.G006467, HL.SW.v1.0.G006495, HL.SW.v1.0.G006527, HL.SW.v1.0.G006534, HL.SW.v1.0.G006558, HL.SW.v1.0.G006572,
HL.SW.v1.0.G006603, HL.SW.v1.0.G006649, HL.SW.v1.0.G006651, HL.SW.v1.0.G006708, HL.SW.v1.0.G006798, HL.SW.v1.0.G006807, HL.SW.v1.0.G006814, HL.SW.v1.0.G006829, HL.SW.v1.0.G006840, HL.SW.v1.0.G006841, HL.SW.v1.0.G006891, HL.SW.v1.0.G006897, HL.SW.v1.0.G006905, HL.SW.v1.0.G006917, HL.SW.v1.0.G006968, HL.SW.v1.0.G006972, HL.SW.v1.0.G007031, HL.SW.v1.0.G007065, HL.SW.v1.0.G007140, HL.SW.v1.0.G007151, HL.SW.v1.0.G007154, HL.SW.v1.0.G007197, HL.SW.v1.0.G007205, HL.SW.v1.0.G007253, HL.SW.v1.0.G007254,
HL.SW.v1.0.G007255, HL.SW.v1.0.G007261, HL.SW.v1.0.G007263, HL.SW.v1.0.G007270, HL.SW.v1.0.G007307, HL.SW.v1.0.G007308, HL.SW.v1.0.G007324, HL.SW.v1.0.G007341, HL.SW.v1.0.G007350, HL.SW.v1.0.G007426, HL.SW.v1.0.G007474, HL.SW.v1.0.G007545, HL.SW.v1.0.G007548, HL.SW.v1.0.G007554, HL.SW.v1.0.G007559, HL.SW.v1.0.G007571, HL.SW.v1.0.G007577, HL.SW.v1.0.G007584, HL.SW.v1.0.G007591, HL.SW.v1.0.G007633, HL.SW.v1.0.G007634, HL.SW.v1.0.G007655, HL.SW.v1.0.G007671, HL.SW.v1.0.G007678, HL.SW.v1.0.G007701,
HL.SW.v1.0.G007705, HL.SW.v1.0.G007724, HL.SW.v1.0.G007741, HL.SW.v1.0.G007757, HL.SW.v1.0.G007794, HL.SW.v1.0.G007797, HL.SW.v1.0.G007840, HL.SW.v1.0.G007878, HL.SW.v1.0.G007890, HL.SW.v1.0.G007919, HL.SW.v1.0.G007980, HL.SW.v1.0.G007988, HL.SW.v1.0.G007990, HL.SW.v1.0.G007998, HL.SW.v1.0.G008008, HL.SW.v1.0.G008038, HL.SW.v1.0.G008044, HL.SW.v1.0.G008075, HL.SW.v1.0.G008081, HL.SW.v1.0.G008129, HL.SW.v1.0.G008132, HL.SW.v1.0.G008133, HL.SW.v1.0.G008135, HL.SW.v1.0.G008146, HL.SW.v1.0.G008170,
HL.SW.v1.0.G008174, HL.SW.v1.0.G008196, HL.SW.v1.0.G008237, HL.SW.v1.0.G008282, HL.SW.v1.0.G008308, HL.SW.v1.0.G008321, HL.SW.v1.0.G008327, HL.SW.v1.0.G008333, HL.SW.v1.0.G008344, HL.SW.v1.0.G008367, HL.SW.v1.0.G008377, HL.SW.v1.0.G008392, HL.SW.v1.0.G008401, HL.SW.v1.0.G008452, HL.SW.v1.0.G008465, HL.SW.v1.0.G008486, HL.SW.v1.0.G008497, HL.SW.v1.0.G008518, HL.SW.v1.0.G008580, HL.SW.v1.0.G008607, HL.SW.v1.0.G008629, HL.SW.v1.0.G008646, HL.SW.v1.0.G008703, HL.SW.v1.0.G008707, HL.SW.v1.0.G008711,
HL.SW.v1.0.G008719, HL.SW.v1.0.G008729, HL.SW.v1.0.G008754, HL.SW.v1.0.G008760, HL.SW.v1.0.G008766, HL.SW.v1.0.G008788, HL.SW.v1.0.G008818, HL.SW.v1.0.G008838, HL.SW.v1.0.G008839, HL.SW.v1.0.G008849, HL.SW.v1.0.G008863, HL.SW.v1.0.G008864, HL.SW.v1.0.G008896, HL.SW.v1.0.G008903, HL.SW.v1.0.G008910, HL.SW.v1.0.G008911, HL.SW.v1.0.G008921, HL.SW.v1.0.G008924, HL.SW.v1.0.G008939, HL.SW.v1.0.G008967, HL.SW.v1.0.G009011, HL.SW.v1.0.G009024, HL.SW.v1.0.G009035, HL.SW.v1.0.G009036, HL.SW.v1.0.G009040,
HL.SW.v1.0.G009046, HL.SW.v1.0.G009083, HL.SW.v1.0.G009087, HL.SW.v1.0.G009107, HL.SW.v1.0.G009147, HL.SW.v1.0.G009167, HL.SW.v1.0.G009173, HL.SW.v1.0.G009219, HL.SW.v1.0.G009229, HL.SW.v1.0.G009238, HL.SW.v1.0.G009248, HL.SW.v1.0.G009250, HL.SW.v1.0.G009353, HL.SW.v1.0.G009356, HL.SW.v1.0.G009393, HL.SW.v1.0.G009401, HL.SW.v1.0.G009431, HL.SW.v1.0.G009474, HL.SW.v1.0.G009483, HL.SW.v1.0.G009523, HL.SW.v1.0.G009533, HL.SW.v1.0.G009534, HL.SW.v1.0.G009537, HL.SW.v1.0.G009546, HL.SW.v1.0.G009559,
HL.SW.v1.0.G009597, HL.SW.v1.0.G009613, HL.SW.v1.0.G009618, HL.SW.v1.0.G009682, HL.SW.v1.0.G009731, HL.SW.v1.0.G009748, HL.SW.v1.0.G009754, HL.SW.v1.0.G009789, HL.SW.v1.0.G009886, HL.SW.v1.0.G009891, HL.SW.v1.0.G009902, HL.SW.v1.0.G009929, HL.SW.v1.0.G009930, HL.SW.v1.0.G010025, HL.SW.v1.0.G010032, HL.SW.v1.0.G010045, HL.SW.v1.0.G010065, HL.SW.v1.0.G010076, HL.SW.v1.0.G010101, HL.SW.v1.0.G010153, HL.SW.v1.0.G010189, HL.SW.v1.0.G010199, HL.SW.v1.0.G010209, HL.SW.v1.0.G010293, HL.SW.v1.0.G010386,
HL.SW.v1.0.G010392, HL.SW.v1.0.G010405, HL.SW.v1.0.G010408, HL.SW.v1.0.G010411, HL.SW.v1.0.G010438, HL.SW.v1.0.G010460, HL.SW.v1.0.G010464, HL.SW.v1.0.G010472, HL.SW.v1.0.G010476, HL.SW.v1.0.G010533, HL.SW.v1.0.G010557, HL.SW.v1.0.G010562, HL.SW.v1.0.G010593, HL.SW.v1.0.G010646, HL.SW.v1.0.G010648, HL.SW.v1.0.G010744, HL.SW.v1.0.G010781, HL.SW.v1.0.G010807, HL.SW.v1.0.G010836, HL.SW.v1.0.G010852, HL.SW.v1.0.G010854, HL.SW.v1.0.G010870, HL.SW.v1.0.G010893, HL.SW.v1.0.G010904, HL.SW.v1.0.G010978,
HL.SW.v1.0.G010986, HL.SW.v1.0.G010987, HL.SW.v1.0.G011021, HL.SW.v1.0.G011051, HL.SW.v1.0.G011061, HL.SW.v1.0.G011065, HL.SW.v1.0.G011070, HL.SW.v1.0.G011076, HL.SW.v1.0.G011175, HL.SW.v1.0.G011224, HL.SW.v1.0.G011277, HL.SW.v1.0.G011281, HL.SW.v1.0.G011283, HL.SW.v1.0.G011287, HL.SW.v1.0.G011337, HL.SW.v1.0.G011351, HL.SW.v1.0.G011355, HL.SW.v1.0.G011403, HL.SW.v1.0.G011404, HL.SW.v1.0.G011436, HL.SW.v1.0.G011459, HL.SW.v1.0.G011465, HL.SW.v1.0.G011466, HL.SW.v1.0.G011489, HL.SW.v1.0.G011513,
HL.SW.v1.0.G011518, HL.SW.v1.0.G011521, HL.SW.v1.0.G011591, HL.SW.v1.0.G011607, HL.SW.v1.0.G011618, HL.SW.v1.0.G011624, HL.SW.v1.0.G011662, HL.SW.v1.0.G011671, HL.SW.v1.0.G011697, HL.SW.v1.0.G011768, HL.SW.v1.0.G011805, HL.SW.v1.0.G011806, HL.SW.v1.0.G011829, HL.SW.v1.0.G011869, HL.SW.v1.0.G011874, HL.SW.v1.0.G011882, HL.SW.v1.0.G011888, HL.SW.v1.0.G011891, HL.SW.v1.0.G011902, HL.SW.v1.0.G011925, HL.SW.v1.0.G011971, HL.SW.v1.0.G012001, HL.SW.v1.0.G012024, HL.SW.v1.0.G012026, HL.SW.v1.0.G012031,
HL.SW.v1.0.G012053, HL.SW.v1.0.G012078, HL.SW.v1.0.G012112, HL.SW.v1.0.G012162, HL.SW.v1.0.G012173, HL.SW.v1.0.G012188, HL.SW.v1.0.G012200, HL.SW.v1.0.G012223, HL.SW.v1.0.G012244, HL.SW.v1.0.G012300, HL.SW.v1.0.G012332, HL.SW.v1.0.G012335, HL.SW.v1.0.G012341, HL.SW.v1.0.G012363, HL.SW.v1.0.G012428, HL.SW.v1.0.G012435, HL.SW.v1.0.G012436, HL.SW.v1.0.G012443, HL.SW.v1.0.G012447, HL.SW.v1.0.G012470, HL.SW.v1.0.G012493, HL.SW.v1.0.G012497, HL.SW.v1.0.G012503, HL.SW.v1.0.G012531, HL.SW.v1.0.G012575,
HL.SW.v1.0.G012585, HL.SW.v1.0.G012609, HL.SW.v1.0.G012623, HL.SW.v1.0.G012659, HL.SW.v1.0.G012661, HL.SW.v1.0.G012688, HL.SW.v1.0.G012731, HL.SW.v1.0.G012754, HL.SW.v1.0.G012755, HL.SW.v1.0.G012764, HL.SW.v1.0.G012783, HL.SW.v1.0.G012879, HL.SW.v1.0.G012898, HL.SW.v1.0.G012903, HL.SW.v1.0.G012905, HL.SW.v1.0.G012920, HL.SW.v1.0.G012938, HL.SW.v1.0.G012962, HL.SW.v1.0.G012974, HL.SW.v1.0.G012987, HL.SW.v1.0.G012988, HL.SW.v1.0.G012991, HL.SW.v1.0.G013010, HL.SW.v1.0.G013016, HL.SW.v1.0.G013021,
HL.SW.v1.0.G013030, HL.SW.v1.0.G013100, HL.SW.v1.0.G013108, HL.SW.v1.0.G013114, HL.SW.v1.0.G013125, HL.SW.v1.0.G013161, HL.SW.v1.0.G013171, HL.SW.v1.0.G013184, HL.SW.v1.0.G013212, HL.SW.v1.0.G013256, HL.SW.v1.0.G013291, HL.SW.v1.0.G013292, HL.SW.v1.0.G013309, HL.SW.v1.0.G013341, HL.SW.v1.0.G013386, HL.SW.v1.0.G013434, HL.SW.v1.0.G013437, HL.SW.v1.0.G013480, HL.SW.v1.0.G013510, HL.SW.v1.0.G013633, HL.SW.v1.0.G013638, HL.SW.v1.0.G013650, HL.SW.v1.0.G013675, HL.SW.v1.0.G013677, HL.SW.v1.0.G013717,
HL.SW.v1.0.G013723, HL.SW.v1.0.G013757, HL.SW.v1.0.G013798, HL.SW.v1.0.G013806, HL.SW.v1.0.G013827, HL.SW.v1.0.G013906, HL.SW.v1.0.G013927, HL.SW.v1.0.G013934, HL.SW.v1.0.G013984, HL.SW.v1.0.G014000, HL.SW.v1.0.G014027, HL.SW.v1.0.G014130, HL.SW.v1.0.G014148, HL.SW.v1.0.G014191, HL.SW.v1.0.G014212, HL.SW.v1.0.G014221, HL.SW.v1.0.G014249, HL.SW.v1.0.G014256, HL.SW.v1.0.G014264, HL.SW.v1.0.G014276, HL.SW.v1.0.G014278, HL.SW.v1.0.G014310, HL.SW.v1.0.G014311, HL.SW.v1.0.G014323, HL.SW.v1.0.G014355,
HL.SW.v1.0.G014373, HL.SW.v1.0.G014381, HL.SW.v1.0.G014397, HL.SW.v1.0.G014418, HL.SW.v1.0.G014419, HL.SW.v1.0.G014424, HL.SW.v1.0.G014427, HL.SW.v1.0.G014437, HL.SW.v1.0.G014464, HL.SW.v1.0.G014465, HL.SW.v1.0.G014472, HL.SW.v1.0.G014475, HL.SW.v1.0.G014497, HL.SW.v1.0.G014518, HL.SW.v1.0.G014546, HL.SW.v1.0.G014579, HL.SW.v1.0.G014584, HL.SW.v1.0.G014608, HL.SW.v1.0.G014620, HL.SW.v1.0.G014639, HL.SW.v1.0.G014642, HL.SW.v1.0.G014649, HL.SW.v1.0.G014687, HL.SW.v1.0.G014719, HL.SW.v1.0.G014723,
HL.SW.v1.0.G014736, HL.SW.v1.0.G014745, HL.SW.v1.0.G014753, HL.SW.v1.0.G014777, HL.SW.v1.0.G014782, HL.SW.v1.0.G014847, HL.SW.v1.0.G014864, HL.SW.v1.0.G014866, HL.SW.v1.0.G014870, HL.SW.v1.0.G014884, HL.SW.v1.0.G014885, HL.SW.v1.0.G014957, HL.SW.v1.0.G014977, HL.SW.v1.0.G014978, HL.SW.v1.0.G014992, HL.SW.v1.0.G015000, HL.SW.v1.0.G015004, HL.SW.v1.0.G015038, HL.SW.v1.0.G015059, HL.SW.v1.0.G015062, HL.SW.v1.0.G015118, HL.SW.v1.0.G015119, HL.SW.v1.0.G015123, HL.SW.v1.0.G015207, HL.SW.v1.0.G015220,
HL.SW.v1.0.G015240, HL.SW.v1.0.G015256, HL.SW.v1.0.G015261, HL.SW.v1.0.G015268, HL.SW.v1.0.G015288, HL.SW.v1.0.G015304, HL.SW.v1.0.G015324, HL.SW.v1.0.G015337, HL.SW.v1.0.G015339, HL.SW.v1.0.G015383, HL.SW.v1.0.G015395, HL.SW.v1.0.G015404, HL.SW.v1.0.G015408, HL.SW.v1.0.G015426, HL.SW.v1.0.G015436, HL.SW.v1.0.G015517, HL.SW.v1.0.G015544, HL.SW.v1.0.G015586, HL.SW.v1.0.G015606, HL.SW.v1.0.G015636, HL.SW.v1.0.G015684, HL.SW.v1.0.G015709, HL.SW.v1.0.G015712, HL.SW.v1.0.G015730, HL.SW.v1.0.G015741,
HL.SW.v1.0.G015753, HL.SW.v1.0.G015845, HL.SW.v1.0.G015849, HL.SW.v1.0.G015862, HL.SW.v1.0.G015907, HL.SW.v1.0.G015913, HL.SW.v1.0.G015983, HL.SW.v1.0.G015985, HL.SW.v1.0.G015992, HL.SW.v1.0.G016015, HL.SW.v1.0.G016047, HL.SW.v1.0.G016071, HL.SW.v1.0.G016081, HL.SW.v1.0.G016103, HL.SW.v1.0.G016116, HL.SW.v1.0.G016132, HL.SW.v1.0.G016165, HL.SW.v1.0.G016174, HL.SW.v1.0.G016192, HL.SW.v1.0.G016206, HL.SW.v1.0.G016237, HL.SW.v1.0.G016291, HL.SW.v1.0.G016293, HL.SW.v1.0.G016299, HL.SW.v1.0.G016322,
HL.SW.v1.0.G016323, HL.SW.v1.0.G016333, HL.SW.v1.0.G016334, HL.SW.v1.0.G016354, HL.SW.v1.0.G016363, HL.SW.v1.0.G016376, HL.SW.v1.0.G016418, HL.SW.v1.0.G016419, HL.SW.v1.0.G016432, HL.SW.v1.0.G016449, HL.SW.v1.0.G016452, HL.SW.v1.0.G016477, HL.SW.v1.0.G016488, HL.SW.v1.0.G016544, HL.SW.v1.0.G016554, HL.SW.v1.0.G016556, HL.SW.v1.0.G016591, HL.SW.v1.0.G016646, HL.SW.v1.0.G016679, HL.SW.v1.0.G016695, HL.SW.v1.0.G016710, HL.SW.v1.0.G016729, HL.SW.v1.0.G016777, HL.SW.v1.0.G016793, HL.SW.v1.0.G016803,
HL.SW.v1.0.G016823, HL.SW.v1.0.G016832, HL.SW.v1.0.G016869, HL.SW.v1.0.G016870, HL.SW.v1.0.G016876, HL.SW.v1.0.G016967, HL.SW.v1.0.G016968, HL.SW.v1.0.G016981, HL.SW.v1.0.G016982, HL.SW.v1.0.G017029, HL.SW.v1.0.G017037, HL.SW.v1.0.G017038, HL.SW.v1.0.G017078, HL.SW.v1.0.G017090, HL.SW.v1.0.G017119, HL.SW.v1.0.G017133, HL.SW.v1.0.G017140, HL.SW.v1.0.G017203, HL.SW.v1.0.G017237, HL.SW.v1.0.G017282, HL.SW.v1.0.G017300, HL.SW.v1.0.G017318, HL.SW.v1.0.G017328, HL.SW.v1.0.G017355, HL.SW.v1.0.G017379,
HL.SW.v1.0.G017396, HL.SW.v1.0.G017412, HL.SW.v1.0.G017437, HL.SW.v1.0.G017514, HL.SW.v1.0.G017530, HL.SW.v1.0.G017580, HL.SW.v1.0.G017587, HL.SW.v1.0.G017626, HL.SW.v1.0.G017641, HL.SW.v1.0.G017642, HL.SW.v1.0.G017693, HL.SW.v1.0.G017707, HL.SW.v1.0.G017708, HL.SW.v1.0.G017723, HL.SW.v1.0.G017747, HL.SW.v1.0.G017770, HL.SW.v1.0.G017771, HL.SW.v1.0.G017775, HL.SW.v1.0.G017776, HL.SW.v1.0.G017781, HL.SW.v1.0.G017797, HL.SW.v1.0.G017800, HL.SW.v1.0.G017807, HL.SW.v1.0.G017823, HL.SW.v1.0.G017824,
HL.SW.v1.0.G017828, HL.SW.v1.0.G017837, HL.SW.v1.0.G017842, HL.SW.v1.0.G017847, HL.SW.v1.0.G017868, HL.SW.v1.0.G017869, HL.SW.v1.0.G017871, HL.SW.v1.0.G017874, HL.SW.v1.0.G017899, HL.SW.v1.0.G017914, HL.SW.v1.0.G017917, HL.SW.v1.0.G017954, HL.SW.v1.0.G017956, HL.SW.v1.0.G018091, HL.SW.v1.0.G018096, HL.SW.v1.0.G018112, HL.SW.v1.0.G018128, HL.SW.v1.0.G018143, HL.SW.v1.0.G018150, HL.SW.v1.0.G018161, HL.SW.v1.0.G018167, HL.SW.v1.0.G018216, HL.SW.v1.0.G018220, HL.SW.v1.0.G018223, HL.SW.v1.0.G018233,
HL.SW.v1.0.G018267, HL.SW.v1.0.G018271, HL.SW.v1.0.G018273, HL.SW.v1.0.G018284, HL.SW.v1.0.G018289, HL.SW.v1.0.G018306, HL.SW.v1.0.G018337, HL.SW.v1.0.G018370, HL.SW.v1.0.G018422, HL.SW.v1.0.G018450, HL.SW.v1.0.G018456, HL.SW.v1.0.G018464, HL.SW.v1.0.G018603, HL.SW.v1.0.G018607, HL.SW.v1.0.G018618, HL.SW.v1.0.G018639, HL.SW.v1.0.G018662, HL.SW.v1.0.G018675, HL.SW.v1.0.G018698, HL.SW.v1.0.G018713, HL.SW.v1.0.G018746, HL.SW.v1.0.G018776, HL.SW.v1.0.G018797, HL.SW.v1.0.G018806, HL.SW.v1.0.G018851,
HL.SW.v1.0.G018908, HL.SW.v1.0.G018927, HL.SW.v1.0.G018972, HL.SW.v1.0.G018979, HL.SW.v1.0.G019005, HL.SW.v1.0.G019025, HL.SW.v1.0.G019031, HL.SW.v1.0.G019035, HL.SW.v1.0.G019043, HL.SW.v1.0.G019044, HL.SW.v1.0.G019055, HL.SW.v1.0.G019063, HL.SW.v1.0.G019064, HL.SW.v1.0.G019068, HL.SW.v1.0.G019092, HL.SW.v1.0.G019105, HL.SW.v1.0.G019130, HL.SW.v1.0.G019149, HL.SW.v1.0.G019155, HL.SW.v1.0.G019177, HL.SW.v1.0.G019257, HL.SW.v1.0.G019268, HL.SW.v1.0.G019292, HL.SW.v1.0.G019403, HL.SW.v1.0.G019490,
HL.SW.v1.0.G019522, HL.SW.v1.0.G019536, HL.SW.v1.0.G019584, HL.SW.v1.0.G019593, HL.SW.v1.0.G019635, HL.SW.v1.0.G019642, HL.SW.v1.0.G019647, HL.SW.v1.0.G019702, HL.SW.v1.0.G019703, HL.SW.v1.0.G019705, HL.SW.v1.0.G019711, HL.SW.v1.0.G019728, HL.SW.v1.0.G019748, HL.SW.v1.0.G019790, HL.SW.v1.0.G019797, HL.SW.v1.0.G019808, HL.SW.v1.0.G019809, HL.SW.v1.0.G019827, HL.SW.v1.0.G019829, HL.SW.v1.0.G019832, HL.SW.v1.0.G019863, HL.SW.v1.0.G019871, HL.SW.v1.0.G019874, HL.SW.v1.0.G019883, HL.SW.v1.0.G019884,
HL.SW.v1.0.G020000, HL.SW.v1.0.G020018, HL.SW.v1.0.G020024, HL.SW.v1.0.G020061, HL.SW.v1.0.G020063, HL.SW.v1.0.G020078, HL.SW.v1.0.G020119, HL.SW.v1.0.G020139, HL.SW.v1.0.G020145, HL.SW.v1.0.G020162, HL.SW.v1.0.G020165, HL.SW.v1.0.G020215, HL.SW.v1.0.G020230, HL.SW.v1.0.G020268, HL.SW.v1.0.G020279, HL.SW.v1.0.G020305, HL.SW.v1.0.G020311, HL.SW.v1.0.G020312, HL.SW.v1.0.G020336, HL.SW.v1.0.G020355, HL.SW.v1.0.G020370, HL.SW.v1.0.G020424, HL.SW.v1.0.G020458, HL.SW.v1.0.G020517, HL.SW.v1.0.G020593,
HL.SW.v1.0.G020599, HL.SW.v1.0.G020621, HL.SW.v1.0.G020624, HL.SW.v1.0.G020650, HL.SW.v1.0.G020684, HL.SW.v1.0.G020690, HL.SW.v1.0.G020696, HL.SW.v1.0.G020706, HL.SW.v1.0.G020724, HL.SW.v1.0.G020725, HL.SW.v1.0.G020728, HL.SW.v1.0.G020753, HL.SW.v1.0.G020758, HL.SW.v1.0.G020778, HL.SW.v1.0.G020800, HL.SW.v1.0.G020828, HL.SW.v1.0.G020838, HL.SW.v1.0.G020861, HL.SW.v1.0.G020863, HL.SW.v1.0.G020886, HL.SW.v1.0.G020914, HL.SW.v1.0.G020933, HL.SW.v1.0.G020948, HL.SW.v1.0.G020963, HL.SW.v1.0.G021045,
HL.SW.v1.0.G021077, HL.SW.v1.0.G021081, HL.SW.v1.0.G021085, HL.SW.v1.0.G021089, HL.SW.v1.0.G021090, HL.SW.v1.0.G021102, HL.SW.v1.0.G021105, HL.SW.v1.0.G021138, HL.SW.v1.0.G021180, HL.SW.v1.0.G021197, HL.SW.v1.0.G021299, HL.SW.v1.0.G021301, HL.SW.v1.0.G021323, HL.SW.v1.0.G021330, HL.SW.v1.0.G021396, HL.SW.v1.0.G021425, HL.SW.v1.0.G021428, HL.SW.v1.0.G021430, HL.SW.v1.0.G021437, HL.SW.v1.0.G021488, HL.SW.v1.0.G021563, HL.SW.v1.0.G021570, HL.SW.v1.0.G021580, HL.SW.v1.0.G021604, HL.SW.v1.0.G021608,
HL.SW.v1.0.G021617, HL.SW.v1.0.G021667, HL.SW.v1.0.G021684, HL.SW.v1.0.G021703, HL.SW.v1.0.G021719, HL.SW.v1.0.G021748, HL.SW.v1.0.G021754, HL.SW.v1.0.G021773, HL.SW.v1.0.G021803, HL.SW.v1.0.G021817, HL.SW.v1.0.G021836, HL.SW.v1.0.G021904, HL.SW.v1.0.G021922, HL.SW.v1.0.G021958, HL.SW.v1.0.G021986, HL.SW.v1.0.G021989, HL.SW.v1.0.G021993, HL.SW.v1.0.G022009, HL.SW.v1.0.G022079, HL.SW.v1.0.G022088, HL.SW.v1.0.G022091, HL.SW.v1.0.G022100, HL.SW.v1.0.G022199, HL.SW.v1.0.G022269, HL.SW.v1.0.G022333,
HL.SW.v1.0.G022344, HL.SW.v1.0.G022351, HL.SW.v1.0.G022412, HL.SW.v1.0.G022423, HL.SW.v1.0.G022481, HL.SW.v1.0.G022512, HL.SW.v1.0.G022536, HL.SW.v1.0.G022588, HL.SW.v1.0.G022611, HL.SW.v1.0.G022625, HL.SW.v1.0.G022649, HL.SW.v1.0.G022712, HL.SW.v1.0.G022719, HL.SW.v1.0.G022756, HL.SW.v1.0.G022760, HL.SW.v1.0.G022768, HL.SW.v1.0.G022854, HL.SW.v1.0.G022906, HL.SW.v1.0.G022923, HL.SW.v1.0.G022930, HL.SW.v1.0.G022932, HL.SW.v1.0.G022954, HL.SW.v1.0.G022969, HL.SW.v1.0.G023011, HL.SW.v1.0.G023026,
HL.SW.v1.0.G023050, HL.SW.v1.0.G023058, HL.SW.v1.0.G023076, HL.SW.v1.0.G023084, HL.SW.v1.0.G023087, HL.SW.v1.0.G023091, HL.SW.v1.0.G023093, HL.SW.v1.0.G023109, HL.SW.v1.0.G023112, HL.SW.v1.0.G023154, HL.SW.v1.0.G023170, HL.SW.v1.0.G023197, HL.SW.v1.0.G023200, HL.SW.v1.0.G023216, HL.SW.v1.0.G023228, HL.SW.v1.0.G023266, HL.SW.v1.0.G023307, HL.SW.v1.0.G023324, HL.SW.v1.0.G023333, HL.SW.v1.0.G023359, HL.SW.v1.0.G023468, HL.SW.v1.0.G023474, HL.SW.v1.0.G023484, HL.SW.v1.0.G023519, HL.SW.v1.0.G023537,
HL.SW.v1.0.G023573, HL.SW.v1.0.G023588, HL.SW.v1.0.G023643, HL.SW.v1.0.G023666, HL.SW.v1.0.G023733, HL.SW.v1.0.G023745, HL.SW.v1.0.G023790, HL.SW.v1.0.G023854, HL.SW.v1.0.G023859, HL.SW.v1.0.G023887, HL.SW.v1.0.G023909, HL.SW.v1.0.G023912, HL.SW.v1.0.G023914, HL.SW.v1.0.G023916, HL.SW.v1.0.G023917, HL.SW.v1.0.G023930, HL.SW.v1.0.G023956, HL.SW.v1.0.G023958, HL.SW.v1.0.G023959, HL.SW.v1.0.G023971, HL.SW.v1.0.G024011, HL.SW.v1.0.G024017, HL.SW.v1.0.G024027, HL.SW.v1.0.G024037, HL.SW.v1.0.G024070
